L-valine degradation in Sporormia fimetaria CBS 119925

Class: Amino-acid degradation. Proteins placed by automatic annotation (unreviewed entries).

Member: 3-hydroxyisobutyrate dehydrogenase (EC 1.1.1.31). Genes: M011DRAFT_429720 (A0A6A6V169)
  3-hydroxy-2-methylpropanoate + NAD(+) = 2-methyl-3-oxopropanoate + NADH + H(+) [RHEA:17681]
